Vitamin B6 metabolism - Weissella paramesenteroides
KEGG pathway wpa00750
Organism: Weissella paramesenteroides (Prokaryotes > Bacteria > Bacilli > Weissella)
The steps and any description are KEGG's general ones. This genome's genes are matched to them by orthology.
Class: Metabolism > Metabolism of cofactors and vitamins

Reactions
* Pyridoxal => Pyridoxal phosphate. ATP + Pyridoxal <=> ADP + Pyridoxal phosphate (R00174, EC 2.7.1.35). Catalysed by pyridoxine kinase: CO680_04295.
* Pyridoxine => Pyridoxine phosphate. ATP + Pyridoxine <=> ADP + Pyridoxine phosphate (R01909, EC 2.7.1.35). Catalysed by pyridoxine kinase: CO680_04295.
* Pyridoxamine => Pyridoxamine phosphate. ATP + Pyridoxamine <=> ADP + Pyridoxamine phosphate (R02493, EC 2.7.1.35). Catalysed by pyridoxine kinase: CO680_04295.
